AGORA2 Bulleidia extructa W1219: genome-scale metabolic model of Bulleidia extructa W1219 (version 2.01)
AGORA2 reconstructs the metabolism of human-associated microbes: drafts from KBase/ModelSEED refined with the DEMETER pipeline (Heinken et al. 2023, PMID 36658342).

The model has 821 reactions, 800 metabolites and 365 genes. Metabolites by compartment: cytosol 690, extracellular space 110.

Subsystems (reactions, genes):
- Glycerophospholipid metabolism: 120, 9
- Exchange/demand reaction: 119, 104
- Transport, extracellular: 114, 43
- Fatty acid synthesis: 88, 3
- Nucleotide interconversion: 55, 26
- Cell wall biosynthesis: 42, 13
- Glycolysis/gluconeogenesis: 25, 25
- Peptide metabolism: 18, 1
- Pyrimidine synthesis: 16, 7
- Pyruvate metabolism: 14, 13
- Terpenoid backbone biosynthesis: 13, 7
- NAD metabolism: 13, 11
- Pentose phosphate pathway: 12, 13
- Purine catabolism: 11, 11
- Pyrimidine catabolism: 11, 8
- Arginine and proline metabolism: 10, 8
- Starch and sucrose metabolism: 10, 7
- Citric acid cycle: 10, 8
- CoA synthesis: 9, 10
- Aminosugar metabolism: 9, 7
- Phenylalanine metabolism: 9, 8
- Folate metabolism: 7, 4
- Methionine and cysteine metabolism: 6, 7
- Propanoate metabolism: 5, 5
- Vitamin B12 metabolism: 5, 0
- Alanine and aspartate metabolism: 5, 4
- Vitamin B2 metabolism: 5, 4
- Valine, leucine, and isoleucine metabolism: 5, 1
- Nucleotide salvage pathway: 4, 4
- Reactions with no subsystem: 4, 16
- Cholesterol metabolism: 4, 3
- Fructose and mannose metabolism: 4, 4
- Thiamine metabolism: 4, 4
- Glutamate metabolism: 3, 1
- Glycine, serine, alanine, and threonine metabolism: 3, 4
- Urea cycle: 3, 2
- Pentose and glucuronate interconversions: 3, 4
- Tyrosine metabolism: 2, 3
- Glutathione metabolism: 2, 1
- Lysine metabolism: 2, 1
- Galactose metabolism: 2, 1
- Sulfur metabolism: 2, 2
- Ascorbate and aldarate metabolism: 1, 1
- Heme synthesis: 1, 1
- Drug metabolism: 1, 1
- Others: 1, 2
- tRNA Charging: 1, 1
- Miscellaneous: 1, 1
- Lipopolysaccharide biosynthesis: 1, 1
- Butanoate metabolism: 1, 1
- Vitamin B6 metabolism: 1, 0
- Oxidative phosphorylation: 1, 2
- Vitamin A metabolism: 1, 2
- ROS detoxification: 1, 1
- Bile acid synthesis: 1, 2

Biomass reaction biomass075: 0.0079397 10-Formyltetrahydrofolate + 0.0079397 2-Demethylmenaquinone 8 + 0.0079397 5-Methyltetrahydrofolate + 0.0079397 acyl carrier protein + 0.0018061 Peptidoglycan polymer (n subunits) + 0.0079397 Adenosylcobalamin + 0.0018061 Anteisoheptadecanoyllipoteichoic acid (n=24), linked, unsubstituted + 0.0018061 Anteisoheptadecanoyllipoteichoic acid (n=24), linked, N-acetyl-D-glucosamine + 0.0018061 Anteisoheptadecanoyllipoteichoic acid (n=24), linked, D-alanine substituted + 0.0018061 Anteisoheptadecanoyllipoteichoic acid (n=24), linked, glucose substituted + 0.26756 L-alanine + 0.0079397 S-Adenosyl-L-methionine + 0.1934 L-arginine + 0.14833 L-asparagine + 0.14833 L-aspartate + 41.2914 ATP + 0.0079397 calcium(2+) + 0.0079397 Chloride + 0.0085871 cardiolipin (tetraoctadecanoyl, n-C18:0) + 0.0085871 cardiolipin (14-methyl-hexadecanoyl, anteiso-C17) + 0.0085871 cardiolipin (15-methyl-hexadecanoyl, iso-C17) + 0.0079397 Coenzyme A + 0.0079397 Co2+ + 0.026124 CTP + 0.0079397 Cu2+ + 0.056954 L-cysteine + 0.017127 dATP + 0.0097501 dCTP + 0.0097501 dGTP + DNA replication + 0.017127 dTTP + 0.0079397 Flavin adenine dinucleotide oxidized + 0.0079397 Fe2+ + 0.0079397 Fe3+ + 0.26101 L-glutamine + 0.26101 L-glutamate + 0.40933 Glycine + 0.0018061 glycerol teichoic acid (n=45), linked, unsubstituted + 0.0018061 glycerol teichoic acid (n=45), linked, D-ala substituted + 0.0018061 glycerol teichoic acid (n=45), linked, glucose substituted + 0.0079397 Reduced glutathione + 0.042403 GTP + 41.257 proton + 0.081948 L-histidine + 0.0018061 Isoheptadecanoyllipoteichoic acid (n=24), linked, unsubstituted + 0.0018061 Isoheptadecanoyllipoteichoic acid (n=24), linked, N-acetyl-D-glucosamine + 0.0018061 Isoheptadecanoyllipoteichoic acid (n=24), linked, D-alanine substituted + 0.0018061 Isoheptadecanoyllipoteichoic acid (n=24), linked, glucose substituted + 0.27043 L-isoleucine + 0.0079397 potassium + 0.34746 L-leucine + 0.3237 L-lysine + 0.1135 L-methionine + 0.0079397 magnesium + 0.0079397 Mn2+ + 0.0079397 Menaquinone 8 + 0.0079397 Nicotinamide adenine dinucleotide + 0.0079397 Nicotinamide adenine dinucleotide phosphate + 0.0085871 phosphatidylethanolamine (dioctadecanoyl, n-C18:0) + 0.0085871 Phosphatidylethanolamine (14-methyl-hexadecanoyl, anteiso-C17) + 0.0085871 Phosphatidylethanolamine (15-methyl-hexadecanoyl, iso-C17) + 0.0085871 Phosphatidylglycerol (dioctadecanoyl, n-C18:0) + 0.0085871 Phosphatidylglycerol (14-methyl-hexadecanoyl, anteiso-C17) + 0.0085871 Phosphatidylglycerol (15-methyl-hexadecanoyl, iso-C17) + 0.17619 L-phenylalanine + 0.0079397 Protoheme + 0.16103 L-proline + Protein biosynthesis + 0.0079397 Putrescine + 0.0079397 Pyridoxal 5-phosphate + 0.0079397 Ubiquinone-8 + 0.0079397 Riboflavin + RNA transcription + 0.21675 L-serine + 0.0079397 Siroheme + 0.0079397 sulfate + 0.0079397 Spermidine + 0.0018061 Stearoyllipoteichoic acid (n=24), linked, unsubstituted + 0.0018061 Stearoyllipoteichoic acid (n=24), linked, N-acetyl-D-glucosamine + 0.0018061 Stearoyllipoteichoic acid (n=24), linked, D-alanine substituted + 0.0018061 Stearoyllipoteichoic acid (n=24), linked, glucose substituted + 0.0018061 minor teichoic acid (acetylgalactosamine glucose phosphate, n=30) + 0.0079397 5,6,7,8-Tetrahydrofolate + 0.0079397 Thiamine diphosphate + 0.18684 L-threonine + 0.054496 L-tryptophan + 0.11104 L-tyrosine + 0.0018061 Undecaprenyl diphosphate + 0.028225 UTP + 0.30772 L-valine + 0.0079397 Zinc => 0.0072242 Peptidoglycan polymer (n-1 subunits) + 41.257 ADP + 0.0079397 apoprotein + Produced biomass + 0.0079397 Cobinamide + 0.0079397 5,6-Dimethylbenzimidazole + 45.354 Water + 41.2491 hydrogenphosphate + 0.1849 Diphosphate